Coenzyme A biosynthesis in Robiginitalea biformata HTCC2501

Class: Cofactor biosynthesis. Proteins placed by automatic annotation (unreviewed entries).

Sub-pathway: CoA from (R)-pantothenate
Step 1 of 5: pantothenate kinase (EC 2.7.1.33). Genes: coaX (RB2501_08820, A4CJ84)
  (R)-pantothenate + ATP = (R)-4'-phosphopantothenate + ADP + H(+) [RHEA:16373]
Step 3 of 5: phosphopantothenoylcysteine decarboxylase (EC 4.1.1.36); phosphopantothenate--cysteine ligase (CTP) (EC 6.3.2.5). Genes: coaBC (RB2501_16019, A4CLV1)
  N-[(R)-4-phosphopantothenoyl]-L-cysteine + H(+) = (R)-4'-phosphopantetheine + CO2 [RHEA:16793]
  (R)-4'-phosphopantothenate + L-cysteine + CTP = N-[(R)-4-phosphopantothenoyl]-L-cysteine + CMP + diphosphate + H(+) [RHEA:19397]
Step 4 of 5: pantetheine-phosphate adenylyltransferase (EC 2.7.7.3). Genes: coaD (RB2501_02275, A4CP92)
  (R)-4'-phosphopantetheine + ATP + H(+) = 3'-dephospho-CoA + diphosphate [RHEA:19801]
Step 5 of 5: dephospho-CoA kinase (EC 2.7.1.24). Genes: coaE (RB2501_15989, A4CLU5)
  3'-dephospho-CoA + ATP = ADP + CoA + H(+) [RHEA:18245]
